GMP biosynthesis in Rhizobium azibense

Class: Purine metabolism. Proteins placed by automatic annotation (unreviewed entries).

Sub-pathway: GMP from XMP (L-Gln route)
Step 1 of 1: GMP synthase (glutamine-hydrolyzing) (EC 6.3.5.2). Genes: guaA (EV130_104327, A0A4R3RV26)
  XMP + L-glutamine + ATP + H2O = GMP + L-glutamate + AMP + diphosphate + 2 H(+) [RHEA:11680]
